# Protein export - Paraburkholderia caribensis
KEGG pathway bcai03060
Organism: Paraburkholderia caribensis (Prokaryotes > Bacteria > Betaproteobacteria > Paraburkholderia)
The steps and any description are KEGG's general ones. This genome's genes are matched to them by orthology.
Class: Genetic Information Processing > Folding, sorting and degradation

The protein export is the active transport of proteins from the cytoplasm to the exterior of the cell, or to the periplasmic compartment in Gram-negative bacteria. The sec dependent pathway is the general protein export system that transports newly synthesized proteins into or across the cell membrane. The translocation channel is formed from a conserved trimeric membrane protein complex, called the Sec61/SecY complex. The twin-arginine translocation (Tat) pathway is another protein transport system that transports folded proteins in bacteria, archaea, and chloroplasts. Many Tat systems comprise three functionally different membrane proteins, TatA, TatB, and TatC, but TatA and TatE seem to have overlapping functions, with TatA having by far the more important role.

## Genes
  K788_0007738: protein translocase subunit secY/sec61 alpha [K03076]
  K788_0007704: Preprotein translocase subunit SecE [K03073]
  K788_0008179: Preprotein translocase subunit SecG [K03075]
  K788_0004828: Protein-export membrane protein SecD [K03072]
  K788_0004827: Protein-export membrane protein SecF [K03074]
  K788_0004829: Preprotein translocase subunit YajC [K03210]
  K788_0003545: Inner membrane protein translocase component YidC, long form [K03217]
  K788_0006824: Protein export cytoplasm protein SecA ATPase RNA helicase [K03070; EC 7.4.2.8]
  K788_0004074: Protein export cytoplasm chaperone protein [K03071]
  K788_0006847: signal recognition particle subunit FFH/SRP54 (srp54) [K03106; EC 3.6.5.4]
  K788_0004030: Signal recognition particle receptor protein FtsY [K03110]
  K788_0002613: Twin-arginine translocation protein TatA [K03116]
  K788_0001359: Twin-arginine translocation protein TatA [K03116]
  K788_0001349: Twin-arginine translocation protein TatA [K03116]
  K788_00013580: translocase [K03117]
  K788_00007175: twin arginine-targeting protein translocase TatB [K03117]
  K788_00013585: twin-arginine protein translocation system subunit TatC [K03118]
  K788_0001353: Twin-arginine translocation protein TatC [K03118]
  K788_0002484: Signal peptidase I [K03100; EC 3.4.21.89]
  K788_0005555: Signal peptidase I [K03100; EC 3.4.21.89]
  K788_0005886: Lipoprotein signal peptidase [K03101; EC 3.4.23.36]
